A KEGG organism pathway
Organism: Aspergillus fischeri (Eukaryotes > Fungi > Ascomycetes > Eurotiomycetes)
Projected from a reference pathway through KEGG orthologs, so not all of it need apply to this organism.

Reaction sequence 1:
Step 1: Nitrate => Nitrite. Nitrite + NAD+ + H2O <=> Nitrate + NADH + H+ (R00794, EC 1.7.1.1, 1.7.1.2). Catalysed by nitrate reductase (NAD(P)H): NFIA_012730, NFIA_076810. Alternatively: Nitrite + NADP+ + H2O <=> Nitrate + NADPH + H+ (R00796, EC 1.7.1.2, 1.7.1.3). Catalysed by nitrate reductase (NAD(P)H): NFIA_012730, NFIA_076810.
Step 2: Nitrite => Ammonia. Ammonia + 3 NAD+ + 2 H2O <=> Nitrite + 3 NADH + 3 H+ (R00787, EC 1.7.1.4). Catalysed by nitrite reductase (NAD(P)H): NFIA_012720. Alternatively: Ammonia + 3 NADP+ + 2 H2O <=> Nitrite + 3 NADPH + 3 H+ (R00789, EC 1.7.1.4). Catalysed by nitrite reductase (NAD(P)H): NFIA_012720.

Further reactions:
- Ammonia => L-Glutamine. ATP + L-Glutamate + Ammonia <=> ADP + Orthophosphate + L-Glutamine (R00253, EC 6.3.1.2). Catalysed by glutamine synthetase: NFIA_029700, NFIA_050040, NFIA_103240.
- L-Glutamate <=> Ammonia. L-Glutamate + NAD+ + H2O <=> 2-Oxoglutarate + Ammonia + NADH + H+ (R00243, EC 1.4.1.2). Catalysed by glutamate dehydrogenase: NFIA_082760.
- L-Glutamate <=> Ammonia. L-Glutamate + NADP+ + H2O <=> 2-Oxoglutarate + Ammonia + NADPH + H+ (R00248, EC 1.4.1.4). Catalysed by glutamate dehydrogenase (NADP+): NFIA_109570.
- L-Glutamine => L-Glutamate. 2 L-Glutamate + NAD+ <=> L-Glutamine + 2-Oxoglutarate + NADH + H+ (R00093, EC 1.4.1.14). Catalysed by glutamate synthase (NADH): NFIA_017350.
- CO2 => HCO3-. HCO3- + H+ <=> CO2 + H2O (R10092, EC 4.2.1.1). Catalysed by carbonic anhydrase: NFIA_099180, NFIA_105170, NFIA_106590.
- HCO3- + Cyanate => Carbamate. Cyanate + H+ + HCO3- <=> CO2 + Carbamate (R03546, EC 4.2.1.104). Catalysed by cyanate lyase: NFIA_091790.
- 2-Nitropropane => Nitrite. Ethylnitronate + Oxygen + Reduced FMN <=> Acetaldehyde + Nitrite + FMN + H2O (R00025, EC 1.13.12.16). Catalysed by nitronate monooxygenase: NFIA_024810, NFIA_045310, NFIA_092830.
- Formamide => Ammonia + Formate. Formamide + H2O <=> Formate + Ammonia (R00524, EC 3.5.1.49). Catalysed by formamidase: NFIA_034390.
- Nitrile => Ammonia. Nitrile + 2 H2O <=> Carboxylate + Ammonia (R00540, EC 3.5.5.1). Catalysed by nitrilase: NFIA_059410, NFIA_095380.
- Nitroalkane => Nitrite. Nitroalkane + H2O + Oxygen <=> Aldehyde + Nitrite + Hydrogen peroxide (R10388, EC 1.7.3.1). Catalysed by nitroalkane oxidase: NFIA_030710.
- Nitroalkane => Nitrite. Nitroalkane + H2O + Oxygen <=> Ketone + Nitrite + Hydrogen peroxide (R10389, EC 1.7.3.1). Catalysed by nitroalkane oxidase: NFIA_030710.

Other genes on the map:
- NFIA_007850: nitrate transporter [K02575]
- NFIA_012710: nitrate transporter CrnA [K02575]

Compounds on the reference map, across all species:
Oxygen; CO2; Ammonia; L-Glutamate; Formate; L-Glutamine; Nitrite; Carbamoyl phosphate; Hydroxylamine; Nitrate; HCO3-; Formamide; Nitric oxide; Nitrogen; Nitrile; Nitrous oxide; Cyanate; Carbamate; Hydrazine; Nitroalkane

The pathway described above: Nitrogen metabolism - Aspergillus fischeri
KEGG pathway nfi00910
Class: Metabolism > Energy metabolism

The biological process of the nitrogen cycle is a complex interplay among different microorganisms catalyzing different reactions, where nitrogen is found in various oxidation states ranging from +5 in nitrate to -3 in ammonia. The core nitrogen cycle involves four reduction pathways and two oxidation pathways. Nitrogen fixation is the process of reducing atmospheric molecular nitrogen to ammonia, a biologically useful reduced form incorporated into amino acids and other vital compounds. The ability of fixing atmospheric nitrogen by the nitrogenase enzyme complex is present in restricted prokaryotes (diazotrophs). The other reduction pathways are assimilatory nitrate reduction and dissimilatory nitrate reduction both for conversion to ammonia, and denitrification. Denitrification is a respiration in which nitrate or nitrite is reduced as a terminal electron acceptor under low oxygen or anoxic conditions, producing gaseous nitrogen compounds (N2, NO and N2O) to the atmosphere. The two oxidation pathways are nitrification and anaerobic ammonium oxidation (anammox). Nitrification is the oxidation of ammonia (NH3) with oxygen into nitrite followed by the oxidation of nitrite into nitrate. The first step is performed by ammonia-oxidizing microorganisms (e.g., Nitrosomonas and Nitrosococcus) and the second step by nitrite-oxidizing microorganisms (e.g., Nitrobacter). Anammox is a biochemical process of oxidizing ammonium (NH4+) into dinitrogen gas (N2) using nitrite as an electron acceptor. It occurs in the anammoxosome, a membrane bound compartment inside the cytoplasm, of anammox bacteria (e.g., Planctomycetes).

Modules complete in this genome:
- Assimilatory nitrate reduction, nitrate => ammonia (M00531)

Related pathways:
- Arginine biosynthesis; Alanine, aspartate and glutamate metabolism; Cyanoamino acid metabolism; Glyoxylate and dicarboxylate metabolism; Methane metabolism
